Polycyclic aromatic hydrocarbon degradation - Roseovarius phycicola
KEGG pathway rphc00624
Organism: Roseovarius phycicola (Prokaryotes > Bacteria > Alphaproteobacteria > Roseovarius)
Derived from the reference map by orthology, which does not show that the pathway is active here.
Only part of this genome's gene assignments is listed here.
Class: Metabolism > Xenobiotics biodegradation and metabolism

Reactions
- 3,4-Dihydroxybenzoate => 3-Carboxy-cis,cis-muconate. 3,4-Dihydroxybenzoate + Oxygen <=> 3-Carboxy-cis,cis-muconate (R01631, EC 1.13.11.3). Catalysed by protocatechuate 3,4-dioxygenase, alpha subunit: pcaG (RZ517_04960); protocatechuate 3,4-dioxygenase, beta subunit: pcaH (RZ517_04965).
